# Carbon fixation in photosynthetic organisms - Eubacterium eligens
KEGG pathway eel00710
Organism: Eubacterium eligens (Prokaryotes > Bacteria > Clostridia > Lachnospira)
Derived from the reference map by orthology, which does not show that the pathway is active here.
Class: Metabolism > Energy metabolism

Reductive pentose phosphate cycle (Calvin cycle) (module M00165, partly present)
(1) CO2 + D-Ribulose 1,5-bisphosphate => 3-Phospho-D-glycerate. Reaction R00024. No gene is listed for this step.
(2) 3-Phospho-D-glycerate => 3-Phospho-D-glyceroyl phosphate. ATP + 3-Phospho-D-glycerate <=> ADP + 3-Phospho-D-glyceroyl phosphate (R01512, EC 2.7.2.3). Catalysed by phosphoglycerate kinase: EUBELI_01189.
(3) 3-Phospho-D-glyceroyl phosphate => D-Glyceraldehyde 3-phosphate. D-Glyceraldehyde 3-phosphate + Orthophosphate + NAD+ <=> 3-Phospho-D-glyceroyl phosphate + NADH + H+ (R01061, EC 1.2.1.12). Catalysed by glyceraldehyde 3-phosphate dehydrogenase (phosphorylating): EUBELI_01190.
(4) D-Glyceraldehyde 3-phosphate <=> Glycerone phosphate (R01015, EC 5.3.1.1). Catalysed by triosephosphate isomerase (TIM): EUBELI_01188.
(5) D-Glyceraldehyde 3-phosphate + Glycerone phosphate => D-Fructose 1,6-bisphosphate. D-Fructose 1,6-bisphosphate <=> Glycerone phosphate + D-Glyceraldehyde 3-phosphate (R01068, EC 4.1.2.13). Catalysed by fructose-bisphosphate aldolase, class II: EUBELI_01833.
(6) D-Fructose 1,6-bisphosphate => D-Fructose 6-phosphate. D-Fructose 1,6-bisphosphate + H2O <=> D-Fructose 6-phosphate + Orthophosphate (R00762, EC 3.1.3.11). Catalysed by fructose-1,6-bisphosphatase III: EUBELI_20473.
(7) D-Fructose 6-phosphate + D-Glyceraldehyde 3-phosphate <=> D-Erythrose 4-phosphate + D-Xylulose 5-phosphate (R01067, EC 2.2.1.1). Catalysed by transketolase: EUBELI_02011.
(8) D-Erythrose 4-phosphate + Glycerone phosphate => Sedoheptulose 1,7-bisphosphate. Sedoheptulose 1,7-bisphosphate <=> Glycerone phosphate + D-Erythrose 4-phosphate (R01829, EC 4.1.2.13). Catalysed by fructose-bisphosphate aldolase, class II: EUBELI_01833.
(9) From the product of step 7: D-Erythrose 4-phosphate + D-Fructose 6-phosphate => Sedoheptulose 7-phosphate + D-Glyceraldehyde 3-phosphate. Sedoheptulose 7-phosphate + D-Glyceraldehyde 3-phosphate <=> D-Erythrose 4-phosphate + D-Fructose 6-phosphate (R08575, EC 2.2.1.2). Catalysed by transaldolase: EUBELI_00619.
(10) From the product of step 8: Sedoheptulose 1,7-bisphosphate => Sedoheptulose 7-phosphate. Reaction R01845. No gene is listed for this step.
(11) Sedoheptulose 7-phosphate + D-Glyceraldehyde 3-phosphate <=> D-Ribose 5-phosphate + D-Xylulose 5-phosphate (R01641, EC 2.2.1.1). Catalysed by transketolase: EUBELI_02011.
(12) D-Ribose 5-phosphate <=> D-Ribulose 5-phosphate (R01056, EC 5.3.1.6). Catalysed by ribose 5-phosphate isomerase B: EUBELI_01939.
(13) From the product of step 11: D-Xylulose 5-phosphate => D-Ribulose 5-phosphate. D-Ribulose 5-phosphate <=> D-Xylulose 5-phosphate (R01529, EC 5.1.3.1). Catalysed by ribulose-phosphate 3-epimerase: EUBELI_00259, EUBELI_00723.
(14) D-Ribulose 5-phosphate => D-Ribulose 1,5-bisphosphate. Reaction R01523. No gene is listed for this step.

Further reactions
- Pyruvate => Phosphoenolpyruvate. ATP + Pyruvate + Orthophosphate <=> AMP + Phosphoenolpyruvate + Diphosphate (R00206, EC 2.7.9.1). Catalysed by pyruvate, orthophosphate dikinase: EUBELI_01258.
- Oxaloacetate => Phosphoenolpyruvate. ATP + Oxaloacetate <=> ADP + Phosphoenolpyruvate + CO2 (R00341, EC 4.1.1.49). Catalysed by phosphoenolpyruvate carboxykinase (ATP): EUBELI_01169.
